Pathway: Lysine biosynthesis - Shewanella sediminis
KEGG pathway sse00300
Organism: Shewanella sediminis (Prokaryotes > Bacteria > other Gammaproteobacteria > Shewanella)
The steps and any description are KEGG's general ones. This genome's genes are matched to them by orthology.
Class: Metabolism > Amino acid metabolism

Lysine biosynthesis, succinyl-DAP pathway, aspartate => lysine (module M00016, complete in this genome):
Step 1: L-Aspartate => 4-Phospho-L-aspartate. ATP + L-Aspartate <=> ADP + 4-Phospho-L-aspartate (R00480, EC 2.7.2.4). Catalysed by aspartate kinase: Ssed_0817; bifunctional aspartokinase / homoserine dehydrogenase 1: Ssed_1175; bifunctional aspartokinase / homoserine dehydrogenase 2: Ssed_4040.
Step 2: 4-Phospho-L-aspartate => L-Aspartate 4-semialdehyde. L-Aspartate 4-semialdehyde + Orthophosphate + NADP+ <=> 4-Phospho-L-aspartate + NADPH + H+ (R02291, EC 1.2.1.11). Catalysed by aspartate-semialdehyde dehydrogenase: Ssed_1650.
Step 3: L-Aspartate 4-semialdehyde => (2S,4S)-4-Hydroxy-2,3,4,5-tetrahydrodipicolinate. L-Aspartate 4-semialdehyde + Pyruvate <=> (2S,4S)-4-Hydroxy-2,3,4,5-tetrahydrodipicolinate + H2O (R10147, EC 4.3.3.7). Catalysed by 4-hydroxy-tetrahydrodipicolinate synthase: Ssed_2430.
Step 4: (2S,4S)-4-Hydroxy-2,3,4,5-tetrahydrodipicolinate => 2,3,4,5-Tetrahydrodipicolinate. 2,3,4,5-Tetrahydrodipicolinate + NAD+ + H2O <=> (2S,4S)-4-Hydroxy-2,3,4,5-tetrahydrodipicolinate + NADH + H+ (R04198, EC 1.17.1.8). Catalysed by 4-hydroxy-tetrahydrodipicolinate reductase: Ssed_3405. Alternatively: 2,3,4,5-Tetrahydrodipicolinate + NADP+ + H2O <=> (2S,4S)-4-Hydroxy-2,3,4,5-tetrahydrodipicolinate + NADPH + H+ (R04199, EC 1.17.1.8). Catalysed by 4-hydroxy-tetrahydrodipicolinate reductase: Ssed_3405.
Step 5: 2,3,4,5-Tetrahydrodipicolinate => N-Succinyl-2-L-amino-6-oxoheptanedioate. Succinyl-CoA + 2,3,4,5-Tetrahydrodipicolinate + H2O <=> CoA + N-Succinyl-2-L-amino-6-oxoheptanedioate (R04365, EC 2.3.1.117). Catalysed by 2,3,4,5-tetrahydropyridine-2,6-dicarboxylate N-succinyltransferase: Ssed_3164.
Step 6: N-Succinyl-2-L-amino-6-oxoheptanedioate <=> N-Succinyl-LL-2,6-diaminoheptanedioate. N-Succinyl-LL-2,6-diaminoheptanedioate + 2-Oxoglutarate <=> N-Succinyl-2-L-amino-6-oxoheptanedioate + L-Glutamate (R04475, EC 2.6.1.17). Catalysed by acetylornithine/N-succinyldiaminopimelate aminotransferase: Ssed_0809.
Step 7: N-Succinyl-LL-2,6-diaminoheptanedioate => LL-2,6-Diaminoheptanedioate. N-Succinyl-LL-2,6-diaminoheptanedioate + H2O <=> Succinate + LL-2,6-Diaminoheptanedioate (R02734, EC 3.5.1.18). Catalysed by succinyl-diaminopimelate desuccinylase: Ssed_2418.
Step 8: LL-2,6-Diaminoheptanedioate <=> meso-2,6-Diaminoheptanedioate (R02735, EC 5.1.1.7). Catalysed by diaminopimelate epimerase: Ssed_4129.
Step 9: meso-2,6-Diaminoheptanedioate => L-Lysine. meso-2,6-Diaminoheptanedioate <=> L-Lysine + CO2 (R00451, EC 4.1.1.20). Catalysed by diaminopimelate decarboxylase: Ssed_4130.

Further reactions:
meso-2,6-Diaminoheptanedioate => UDP-N-acetylmuramoyl-L-alanyl-gamma-D-glutamyl-meso-2,6-diaminopimelate. ATP + UDP-N-acetylmuramoyl-L-alanyl-D-glutamate + meso-2,6-Diaminoheptanedioate <=> ADP + Orthophosphate + UDP-N-acetylmuramoyl-L-alanyl-gamma-D-glutamyl-meso-2,6-diaminopimelate (R02788, EC 6.3.2.13). Catalysed by UDP-N-acetylmuramoyl-L-alanyl-D-glutamate--2,6-diaminopimelate ligase: Ssed_0405.
UDP-N-acetylmuramoyl-L-alanyl-gamma-D-glutamyl-meso-2,6-diaminopimelate => UDP-N-acetylmuramoyl-L-alanyl-D-glutamyl-6-carboxy-L-lysyl-D-alanyl-D-alanine. ATP + UDP-N-acetylmuramoyl-L-alanyl-gamma-D-glutamyl-meso-2,6-diaminopimelate + D-Alanyl-D-alanine <=> ADP + Orthophosphate + UDP-N-acetylmuramoyl-L-alanyl-D-glutamyl-6-carboxy-L-lysyl-D-alanyl-D-alanine (R04617, EC 6.3.2.10). Catalysed by UDP-N-acetylmuramoyl-tripeptide--D-alanyl-D-alanine ligase: Ssed_0406.
L-Homoserine <=> L-Aspartate 4-semialdehyde. L-Homoserine + NAD+ <=> L-Aspartate 4-semialdehyde + NADH + H+ (R01773, EC 1.1.1.3). Catalysed by bifunctional aspartokinase / homoserine dehydrogenase 1: Ssed_1175; bifunctional aspartokinase / homoserine dehydrogenase 2: Ssed_4040.
L-Homoserine <=> L-Aspartate 4-semialdehyde. L-Homoserine + NADP+ <=> L-Aspartate 4-semialdehyde + NADPH + H+ (R01775, EC 1.1.1.3). Catalysed by bifunctional aspartokinase / homoserine dehydrogenase 1: Ssed_1175; bifunctional aspartokinase / homoserine dehydrogenase 2: Ssed_4040.

Modules complete in this genome:
Lysine biosynthesis, succinyl-DAP pathway, aspartate => lysine (M00016)
